Protein homeostasis > autophagy > initiation complex > multifunctional scaffold component ATG11
Cenchrus purpureus, MapMan bin assignment (PLAZA 5.0)

Identifier: 19.3.1.3
Parent bin: Protein homeostasis > autophagy > initiation complex

Genes assigned to this bin (2):
- GWHGAORA015582
- GWHGAORA064176
